A KEGG organism pathway
Organism: Candidatus Endolissoclinum faulkneri L2 (Prokaryotes > Bacteria > Alphaproteobacteria > Endolissoclinum)
Projected from a reference pathway through KEGG orthologs, so not all of it need apply to this organism.

[Reaction sequence 1 (genes listed for only part of it)]
1. L-Aspartate => 4-Phospho-L-aspartate. ATP + L-Aspartate <=> ADP + 4-Phospho-L-aspartate (R00480, EC 2.7.2.4). Catalysed by aspartate kinase: A1OE_132.
2. 4-Phospho-L-aspartate => L-Aspartate 4-semialdehyde. L-Aspartate 4-semialdehyde + Orthophosphate + NADP+ <=> 4-Phospho-L-aspartate + NADPH + H+ (R02291, EC 1.2.1.11). Catalysed by aspartate-semialdehyde dehydrogenase: asd (A1OE_57).
3. L-Aspartate 4-semialdehyde <=> L-Homoserine. L-Homoserine + NAD+ <=> L-Aspartate 4-semialdehyde + NADH + H+ (R01773, EC 1.1.1.3). Catalysed by homoserine dehydrogenase: A1OE_1265. Alternatively: L-Homoserine + NADP+ <=> L-Aspartate 4-semialdehyde + NADPH + H+ (R01775, EC 1.1.1.3). Catalysed by homoserine dehydrogenase: A1OE_1265.
4. L-Homoserine <=> O-Succinyl-L-homoserine. Succinyl-CoA + L-Homoserine <=> CoA + O-Succinyl-L-homoserine (R01777, EC 2.3.1.46). Catalysed by homoserine O-succinyltransferase/O-acetyltransferase: A1OE_1017.
5. O-Succinyl-L-homoserine => L-Cystathionine. Reaction R03260. No gene is listed for this step.
6. From the product of step 3: L-Homoserine => O-Phospho-L-homoserine. Reaction R01771. No gene is listed for this step.
7. O-Phospho-L-homoserine => L-Cystathionine. Reaction R13363. No gene is listed for this step.
8. L-Cystathionine => L-Homocysteine. Reaction R01286. No gene is listed for this step.
9. L-Homocysteine => L-Methionine. 5-Methyltetrahydrofolate + L-Homocysteine <=> Tetrahydrofolate + L-Methionine (R00946, EC 2.1.1.13). Catalysed by 5-methyltetrahydrofolate--homocysteine methyltransferase: metH (A1OE_297).

[Reaction sequence 2 (genes listed for only part of it)]
1. L-Methionine => S-Adenosyl-L-methionine. Orthophosphate + Diphosphate + S-Adenosyl-L-methionine <=> ATP + L-Methionine + H2O (R00177, EC 2.5.1.6). Catalysed by S-adenosylmethionine synthetase: metK (A1OE_71).
2. S-Adenosyl-L-methionine => S-Adenosyl-L-homocysteine. Reaction R04858. No gene is listed for this step.
3. S-Adenosyl-L-homocysteine => L-Homocysteine. S-Adenosyl-L-homocysteine + H2O <=> Adenosine + L-Homocysteine (R00192, EC 3.13.2.1). Catalysed by adenosylhomocysteinase: ahcY (A1OE_1529).
4. L-Serine + L-Homocysteine => L-Cystathionine. Reaction R01290. No gene is listed for this step.

[Further reactions]
S-Adenosyl-L-methionine => S-Adenosylmethioninamine. S-Adenosyl-L-methionine + H+ <=> S-Adenosylmethioninamine + CO2 (R00178, EC 4.1.1.50). Catalysed by S-adenosylmethionine decarboxylase: speD (A1OE_1166).
S-Adenosylmethioninamine => 5'-Methylthioadenosine. S-Adenosylmethioninamine + Putrescine <=> 5'-Methylthioadenosine + Spermidine (R01920, EC 2.5.1.16). Catalysed by spermidine synthase: speE (A1OE_1167).
L-Homoserine => O-Acetyl-L-homoserine. Acetyl-CoA + L-Homoserine <=> CoA + O-Acetyl-L-homoserine (R01776, EC 2.3.1.31). Catalysed by homoserine O-succinyltransferase/O-acetyltransferase: A1OE_1017.
O-Succinyl-L-homoserine => L-Homocysteine. O-Succinyl-L-homoserine + Hydrogen sulfide <=> L-Homocysteine + Succinate (R01288, EC 2.5.1.-). Catalysed by O-succinylhomoserine sulfhydrylase: metZ (A1OE_1049).
3-Sulfino-L-alanine => 3-Sulfinylpyruvate. 3-Sulfino-L-alanine + 2-Oxoglutarate <=> 3-Sulfinylpyruvate + L-Glutamate (R02619, EC 2.6.1.1). Catalysed by aspartate aminotransferase: A1OE_1367.
Mercaptopyruvate => Pyruvate. Mercaptopyruvate + Thioredoxin <=> Hydrogen sulfide + Pyruvate + Thioredoxin disulfide (R03105, EC 2.8.1.2). Catalysed by thiosulfate/3-mercaptopyruvate sulfurtransferase: A1OE_1423.
L-Cysteine <=> Mercaptopyruvate. L-Cysteine + 2-Oxoglutarate <=> Mercaptopyruvate + Glutamate (R00896, EC 2.6.1.1). Catalysed by aspartate aminotransferase: A1OE_1367.
L-Cysteate <=> 3-Sulfopyruvate. L-Cysteate + 2-Oxoglutarate <=> 3-Sulfopyruvate + L-Glutamate (R02433, EC 2.6.1.1). Catalysed by aspartate aminotransferase: A1OE_1367.
O-Phospho-L-serine <=> 3-Phosphonooxypyruvate. O-Phospho-L-serine + 2-Oxoglutarate <=> 3-Phosphonooxypyruvate + L-Glutamate (R04173, EC 2.6.1.52). Catalysed by phosphoserine aminotransferase: A1OE_319.
3-Phosphonooxypyruvate <=> 3-Phospho-D-glycerate. 3-Phospho-D-glycerate + NAD+ <=> 3-Phosphonooxypyruvate + NADH + H+ (R01513, EC 1.1.1.95). Catalysed by D-3-phosphoglycerate dehydrogenase / 2-oxoglutarate reductase: A1OE_1478.
(2R)-3-Sulfolactate <=> 3-Sulfopyruvate. (2R)-3-Sulfolactate + NAD+ <=> 3-Sulfopyruvate + NADH + H+ (R07136, EC 1.1.1.37). Catalysed by malate dehydrogenase: mdh (A1OE_1464).

[Compounds on the reference map, across all species]
S-Adenosyl-L-methionine; S-Adenosyl-L-homocysteine; Pyruvate; L-Alanine; L-Aspartate; Glutathione; Sulfate; L-Serine; L-Methionine; Sulfite; L-Cysteine; 2-Oxobutanoate; L-Homocysteine; 5'-Methylthioadenosine; 3-Phospho-D-glycerate; L-Homoserine; Hydrogen sulfide; Methanethiol; L-Aspartate 4-semialdehyde; L-Cystine; L-Cysteate; 3-Sulfino-L-alanine; D-Cysteine; Mercaptopyruvate; O-Acetyl-L-serine; O-Phospho-L-serine; O-Acetyl-L-homoserine; O-Succinyl-L-homoserine; S-Adenosylmethioninamine; 4-Methylthio-2-oxobutanoic acid; 1-Aminocyclopropane-1-carboxylate; L-Homocystine; Thiocysteine; Dehydroalanine; L-Cystathionine; (S)-2-Aminobutanoate; L-Methionine S-oxide; 4-Phospho-L-aspartate; 5-Methylthio-D-ribose; N-Formylmethionine; 3-Phosphonooxypyruvate; S-Inosyl-L-homocysteine; S-Ribosyl-L-homocysteine; S-Methyl-5-thio-D-ribose 1-phosphate; S-Methyl-5-thio-D-ribulose 1-phosphate; Nicotianamine; Aminoacyl-L-methionine; S-Glutathionyl-L-cysteine; 3-Sulfinylpyruvate; 3-Sulfopyruvate; 3-Mercaptolactate; S-Sulfo-L-cysteine; Ethylene; 3-(Methylthio)propanoate; Sulfur dioxide; 1-Deoxy-D-xylulose 5-phosphate; HSO3-; (S)-3-Sulfolactate; (2R)-3-Sulfolactate; 1,2-Dihydroxy-5-(methylthio)pent-1-en-3-one; 2,3-Diketo-5-methylthiopentyl-1-phosphate; 2-Hydroxy-3-keto-5-methylthiopentenyl-1-phosphate; N-Acyl-L-homoserine lactone; 5'-S-Methyl-5'-thioinosine; gamma-L-Glutamyl-L-2-aminobutyrate; Ophthalmate; S-Methyl-1-thio-D-xylulose 5-phosphate

Name of this pathway: Cysteine and methionine metabolism - Candidatus Endolissoclinum faulkneri L2
KEGG pathway thal00270
Class: Metabolism > Amino acid metabolism

Cysteine and methionine are sulfur-containing amino acids. Cysteine is synthesized from serine through different pathways in different organism groups. In bacteria and plants, cysteine is converted from serine (via acetylserine) by transfer of hydrogen sulfide. In animals, methionine-derived homocysteine is used as sulfur source and its condensation product with serine (cystathionine) is converted to cysteine. Cysteine is metabolized to pyruvate in multiple routes. Methionine is an essential amino acid, which animals cannot synthesize. In bacteria and plants, methionine is synthesized from aspartate. S-Adenosylmethionine (SAM), synthesized from methionine and ATP, is a methyl group donor in many important transfer reactions including DNA methylation for regulation of gene expression. SAM may also be used to regenerate methionine in the methionine salvage pathway.

[Related pathways]
Glycolysis / Gluconeogenesis; Alanine, aspartate and glutamate metabolism; Glycine, serine and threonine metabolism; Taurine and hypotaurine metabolism; Glutathione metabolism; Pyruvate metabolism; Propanoate metabolism; Pantothenate and CoA biosynthesis; Terpenoid backbone biosynthesis; Sulfur metabolism
